One subsystem of EMBL GEMs Desulfosporosinus orientis DSM 765, a genome-scale metabolic model of Desulfosporosinus orientis DSM 765: 20 reactions and 23 genes.
The model file names no subsystems; reactions are grouped by the subsystem or pathway that their identifiers have in BiGG, VMH, KEGG or MetaCyc, so a group may be only a fragment of its pathway.

1. Calcium transport via ABC system, EC 3.6.3.8
   ATP [cytosol] + H2O [cytosol] + Calcium [extracellular space] → ADP [cytosol] + Calcium [cytosol] + H+ [cytosol] + Phosphate [cytosol]
   Genes: WP_014185932.1

2. Glycerol-3-phosphate dehydrogenase (ubiquinone-8)
   Glycerol 3-phosphate + Ubiquinone-8 → Dihydroxyacetone phosphate + Ubiquinol-8  (cytosol)
   Genes: WP_014184014.1 or (WP_014187639.1 and WP_014187640.1)

3. Hydrogenase (ubiquinone-8: 2 protons)
   2 H+ [cytosol] + H2 [cytosol] + Ubiquinone-8 [cytosol] → Ubiquinol-8 [cytosol] + 2 H+ [extracellular space]
   Genes: WP_014186362.1 and WP_014186363.1 and WP_014186364.1

4. Hydrogenase (ubiquinone-8: 2 protons) (periplasm)
   2 H+ [cytosol] + H2 [cytosol] + Ubiquinone-8 [cytosol] → Ubiquinol-8 [cytosol] + 2 H+ [periplasm]
   Genes: WP_014186362.1 and WP_014186363.1 and WP_014186364.1

5. L-Lactate dehydrogenase (ubiquinone), EC 1.1.2.3
   L-Lactate + Ubiquinone-8 → Pyruvate + Ubiquinol-8  (cytosol)
   Genes: WP_014187656.1 or (WP_014183973.1 and WP_014183974.1 and WP_014183975.1)

6. NADH dehydrogenase (ubiquinone-8 )
   H+ + NADH + Ubiquinone-8 → NAD+ + Ubiquinol-8  (cytosol)
   Genes: WP_014186882.1

7. Thioredoxin reductase (NADPH), EC 1.8.1.9
   H+ + NADPH + Oxidized thioredoxin → NADP+ + Reduced thioredoxin  (cytosol)
   Genes: WP_014184278.1 or WP_014184279.1 or WP_014184554.1 or WP_014185563.1 or WP_014185841.1 or WP_014186179.1 or WP_014187055.1

8. Crotonobetainyl-CoA: carnitine CoA transferase, EC 2.8.3.21
   L-Carnitine + Crotonobetainyl-CoA ⇌ L-Carnitinyl-CoA + Crotonobetaine  (cytosol)
   Genes: WP_014185394.1

9. Carnityl-CoA dehydratse, EC 4.2.1.149
   L-Carnitinyl-CoA ⇌ Crotonobetainyl-CoA + H2O  (cytosol)
   Genes: WP_014185292.1

10. Dimethyl sulfoxide reductase (Demethylmenaquinol 8)
   2-Demethylmenaquinol 8 [cytosol] + Dimethyl sulfoxide [extracellular space] → 2-Demethylmenaquinone 8 [cytosol] + Dimethyl sulfide [extracellular space] + H2O [extracellular space]

11. Glycerol-3-phosphate dehydrogenase (demethylmenaquinone-8), EC 1.1.99.5
   2-Demethylmenaquinone 8 + Glycerol 3-phosphate → 2-Demethylmenaquinol 8 + Dihydroxyacetone phosphate  (cytosol)
   Genes: WP_014184014.1 or (WP_014187639.1 and WP_014187640.1)

12. Hydrogenase (Demethylmenaquinone-8: 2 protons), EC 1.18.99.1
   2-Demethylmenaquinone 8 [cytosol] + 2 H+ [cytosol] + H2 [cytosol] → 2-Demethylmenaquinol 8 [cytosol] + 2 H+ [extracellular space]
   Genes: WP_014186362.1 and WP_014186363.1 and WP_014186364.1

13. Hydrogenase (Demethylmenaquinone-8: 2 protons) (periplasm), EC 1.18.99.1
   2-Demethylmenaquinone 8 [cytosol] + 2 H+ [cytosol] + H2 [cytosol] → 2-Demethylmenaquinol 8 [cytosol] + 2 H+ [periplasm]
   Genes: WP_014186362.1 and WP_014186363.1 and WP_014186364.1

14. Glycerol-3-phosphate dehydrogenase (menaquinone-8)
   Glycerol 3-phosphate + Menaquinone 8 → Dihydroxyacetone phosphate + Menaquinol 8  (cytosol)
   Genes: WP_014184014.1 or (WP_014187639.1 and WP_014187640.1)

15. Nitrate reductase (Menaquinol-8) (periplasm)
   2 H+ [cytosol] + Menaquinol 8 [cytosol] + Nitrate [cytosol] → H2O [cytosol] + Menaquinone 8 [cytosol] + Nitrite [cytosol] + 2 H+ [periplasm]

16. Hydrogenase (menaquinone8: 2 protons) (periplasm)
   2 H+ [cytosol] + H2 [cytosol] + Menaquinone 8 [cytosol] → Menaquinol 8 [cytosol] + 2 H+ [periplasm]
   Genes: WP_014186362.1 and WP_014186363.1 and WP_014186364.1

17. L-Lactate dehydrogenase (menaquinone), EC 1.1.2.3
   L-Lactate + Menaquinone 8 → Menaquinol 8 + Pyruvate  (cytosol)
   Genes: WP_014187656.1 or (WP_014183973.1 and WP_014183974.1 and WP_014183975.1)

18. NADH dehydrogenase (menaquinone-8 & 0 protons)
   H+ + Menaquinone 8 + NADH → Menaquinol 8 + NAD+  (cytosol)
   Genes: WP_014184301.1

19. NADPH Quinone Reductase (Menaquinone-8)
   H+ + Menaquinone 8 + NADPH → Menaquinol 8 + NADP+  (cytosol)
   Genes: WP_014184301.1

20. Nitrite Reductase (NADH), EC 1.7.1.4
   5 H+ + 3 NADH + Nitrite → 2 H2O + 3 NAD+ + Ammonium  (cytosol)
   Genes: WP_014185685.1

Subsystem: Oxidative Phosphorylation